Organism: Tatumella morbirosei. Proteins placed by automatic annotation (unreviewed entries).

Member: enoyl-[acyl-carrier-protein] reductase (NADH) (EC 1.3.1.9). Genes: HA49_12975 (A0A095VEN2)
  a 2,3-saturated acyl-[ACP] + NAD(+) = a (2E)-enoyl-[ACP] + NADH + H(+) [RHEA:10240]
Member: beta-ketoacyl-[acyl-carrier-protein] synthase III (EC 2.3.1.180). Genes: fabH (HA49_10550, A0A095T9X2)
  malonyl-[ACP] + acetyl-CoA + H(+) = 3-oxobutanoyl-[ACP] + CO2 + CoA [RHEA:12080]
Member: 3-hydroxyacyl-[acyl-carrier-protein] dehydratase (EC 4.2.1.59); trans-2-decenoyl-[acyl-carrier-protein] isomerase (EC 5.3.3.14). Genes: fabA (HA49_10020, A0A095TAS8)
  a (3R)-hydroxyacyl-[ACP] = a (2E)-enoyl-[ACP] + H2O [RHEA:13097]
  (3R)-hydroxydecanoyl-[ACP] = (2E)-decenoyl-[ACP] + H2O [RHEA:41860]
  (2E)-decenoyl-[ACP] = (3Z)-decenoyl-[ACP] [RHEA:23568]
Member: 3-oxoacyl-[acyl-carrier-protein] reductase (EC 1.1.1.100). Genes: fabG (HA49_10560, A0A095UGW5)
  a (3R)-hydroxyacyl-[ACP] + NADP(+) = a 3-oxoacyl-[ACP] + NADPH + H(+) [RHEA:17397]
Member: beta-ketoacyl-[acyl-carrier-protein] synthase I (EC 2.3.1.41). Genes: HA49_16480 (A0A095UD20)
  a fatty acyl-[ACP] + malonyl-[ACP] + H(+) = a 3-oxoacyl-[ACP] + holo-[ACP] + CO2 [RHEA:22836]
  (3Z)-decenoyl-[ACP] + malonyl-[ACP] + H(+) = 3-oxo-(5Z)-dodecenoyl-[ACP] + holo-[ACP] + CO2 [RHEA:54940]
Member: beta-ketoacyl-[acyl-carrier-protein] synthase I (EC 2.3.1.41); beta-ketoacyl-[acyl-carrier-protein] synthase II (EC 2.3.1.179). Genes: HA49_10570 (A0A095VGA9)
  a fatty acyl-[ACP] + malonyl-[ACP] + H(+) = a 3-oxoacyl-[ACP] + holo-[ACP] + CO2 [RHEA:22836]
  (9Z)-hexadecenoyl-[ACP] + malonyl-[ACP] + H(+) = 3-oxo-(11Z)-octadecenoyl-[ACP] + holo-[ACP] + CO2 [RHEA:55040]
Member: [acyl-carrier-protein] S-malonyltransferase (EC 2.3.1.39). Genes: HA49_10555 (A0A095TAF4)
  holo-[ACP] + malonyl-CoA = malonyl-[ACP] + CoA [RHEA:41792]
Other members. Genes: acpP (HA49_10565, A0A095TAZ2), HA49_03340 (A0A095TP18)

Pathway: fatty acid biosynthesis (lipid metabolism) in Tatumella morbirosei.
